Glycine, serine and threonine metabolism in Bifidobacteriaceae bacterium N170
Subsystem of 2021364.4 (emmamglass/Gardnerella_Pangenome), a genome-scale metabolic model of Bifidobacteriaceae bacterium N170. It holds 11 reactions and 12 genes.
The model file names no subsystems; reactions are grouped by the subsystem or pathway that their identifiers have in BiGG, VMH, KEGG or MetaCyc, so a group may be only a fragment of its pathway.
Identifiers like gvg:HMPREF0421_20315 are KEGG genes, often of other species, which seem to stand in for this genome's matching genes.

1. Homoserine Dehydrogenase, EC 1.1.1.3
   L-Homoserine + NAD <-> L-Aspartate4-semialdehyde + NADH + H+  (cytosol)
   Genes: gvg:HMPREF0421_20315

2. Homoserine Dehydrogenase, EC 1.1.1.3
   NADP + L-Homoserine <-> NADPH + H+ + L-Aspartate4-semialdehyde  (cytosol)
   Genes: gvg:HMPREF0421_20315

3. Aspartate-Semialdehyde Dehydrogenase, EC 1.2.1.11
   NADPH + H+ + 4-Phospho-L-aspartate <-> NADP + Phosphate + L-Aspartate4-semialdehyde  (cytosol)
   Genes: kci:CKCE_0405 or gvg:HMPREF0421_20040

4. Aspartate Kinase, EC 2.7.2.4
   L-Aspartate + ATP <-> 4-Phospho-L-aspartate + ADP  (cytosol)
   Genes: gvg:HMPREF0421_20042 or blo:BL0493

5. ATP:L-homoserine O-phosphotransferase, EC 2.7.1.39
   ATP + L-Homoserine -> O-Phospho-L-homoserine + ADP + H+  (cytosol)
   Genes: gvg:HMPREF0421_20316 or gvh:HMPREF9231_1047

6. O-Phospho-L-homoserine phospho-lyase (adding water), EC 4.2.3.1, 4.2.99.2
   H2O + O-Phospho-L-homoserine -> Phosphate + L-Threonine  (cytosol)
   Genes: gvh:HMPREF9231_0704

7. R09800, EC 3.5.4.44
   Ectoine + H2O <-> (2S)-2-acetamido-4-aminobutanoate  (cytosol)
   Genes: rsq:Rsph17025_3177

8. Creatine amidinohydrolase, EC 3.5.3.3
   Creatine + H2O -> Urea + Sarcosine  (cytosol)
   Genes: bph:Bphy_6284

9. L-O-Phosphoserine phosphohydrolase, EC 3.1.3.3
   phosphoserine + H2O -> Phosphate + L-Serine  (cytosol)
   Genes: gvg:HMPREF0421_20795

10. L-Serine Ammonia-Lyase, EC 4.2.1.13, 4.3.1.17, 4.3.1.19
   L-Serine -> NH3 + Pyruvate  (cytosol)
   Genes: gvg:HMPREF0421_20456

11. CYSTATHIONINE-BETA-SYNTHASE-RXN, EC 4.2.1.22
   L-Serine + Homocysteine <-> (2R)-2-azaniumyl-4-{[(2R)-2-azaniumyl-2-carboxylatoethyl]sulfanyl}butanoate + H2O  (cytosol)